Bacteriochlorophyll biosynthesis in Calderihabitans maritimus

Class: Porphyrin-containing compound metabolism. Proteins placed by automatic annotation (unreviewed entries).

Member: magnesium chelatase (EC 6.6.1.1). Genes: KKC1_13540 (A0A1Z5HRP3)
  protoporphyrin IX + Mg(2+) + ATP + H2O = Mg-protoporphyrin IX + ADP + phosphate + 3 H(+) [RHEA:13961]
